One subsystem of AGORA2 Actinomyces odontolyticus ATCC 17982, a genome-scale metabolic model of Actinomyces odontolyticus ATCC 17982, version 2.01: 14 reactions and 8 genes.

- Flavin adenine dinucleotide reduced + Ubiquinone-8 <-> Flavin adenine dinucleotide oxidized + Ubiquinol-8 in the cytosol. succinate dehyrdogenase (EC 1.3.99.1), encoded by 411466.7.peg.259 and 411466.7.peg.260. MetaNetX MNXR84240.
- 3-Carboxy-1-hydroxypropyl-ThPP + lipoamide <-> S-Succinyldihydrolipoamide + Thiamine diphosphate in the cytosol. 3-Carboxy-1-hydroxypropyl-ThPP:lipoamide (EC 1.2.4.2), encoded by 411466.7.1823_12_11.peg or 411466.7.1823_12_11.peg. MetaNetX MNXR79613.
- 2-Oxoglutarate + proton + Thiamine diphosphate -> 3-Carboxy-1-hydroxypropyl-ThPP + Carbon dioxide in the cytosol. 2-oxoglutarate dehydrogenase (EC 1.2.4.2), encoded by 411466.7.1823_12_11.peg or 411466.7.1823_12_11.peg. MetaNetX MNXR70375.
- Fumarate + Menaquinol 8 -> Menaquinone 8 + Succinate in the cytosol. fumarate reductase (EC 1.3.99.1), no gene assigned. MetaNetX MNXR26704.
- Menaquinone 8 + Succinate -> Fumarate + Menaquinol 8 in the cytosol. succinate dehydrogenase (irreversible) (menaquinone8), encoded by 411466.7.261_30.peg.
- 2-Demethylmenaquinol 8 + Fumarate -> 2-Demethylmenaquinone 8 + Succinate in the cytosol. fumarate reductase (EC 1.3.99.1), no gene assigned. MetaNetX MNXR69006.
- Flavin adenine dinucleotide oxidized + Succinate <-> Flavin adenine dinucleotide reduced + Fumarate in the cytosol. succinate dehydrogenase (EC 1.3.5.2), no gene assigned. MetaNetX MNXR82874.
- Fumarate + Ubiquinol-8 -> Ubiquinone-8 + Succinate in the cytosol. fumarate reductase (EC 1.3.99.1), no gene assigned.
- Ubiquinone-8 + Succinate -> Fumarate + Ubiquinol-8 in the cytosol. succinate dehydrogenase (irreversible) (EC 1.3.5.2), encoded by 411466.7.261_30.peg. MetaNetX MNXR69008.
- Fumarate + Water <-> L-malate in the cytosol. Fumarase (EC 4.2.1.2), encoded by 411466.7.16_36.peg. Rhea 12463; KEGG R01082; MetaNetX MNXR99705.
- L-malate + Nicotinamide adenine dinucleotide <-> proton + Nicotinamide adenine dinucleotide - reduced + Oxaloacetate in the cytosol. Malate Dehydrogenase (EC 1.1.1.299, 1.1.1.37), encoded by 411466.7.195_38.peg. Rhea 21435; KEGG R00342; MetaNetX MNXR101439.
- ATP + Oxaloacetate <-> ADP + Carbon dioxide + Phosphoenolpyruvate in the cytosol. phosphoenolpyruvate carboxykinase (EC 4.1.1.49), no gene assigned. MetaNetX MNXR4383.
- ATP + Coenzyme A + Succinate <-> ADP + hydrogenphosphate + Succinyl-CoA in the cytosol. succinyl-CoA synthetase (ADP-forming) (EC 6.2.1.5), encoded by 411466.7.2000_20.peg or 411466.7.2001_21.peg. MetaNetX MNXR4958.
- dihydrolipoamide + Succinyl-CoA -> S-Succinyldihydrolipoamide + Coenzyme A in the cytosol. succinyl-CoA:enzyme N6-(dihydrolipoyl)lysine S-succinyltransferase, irreversible, encoded by 411466.7.1823_12_11.peg or 411466.7.1823_12_11.peg.

Genes: 411466.7.1823_12_11.peg, 411466.7.16_36.peg, 411466.7.195_38.peg, 411466.7.peg.259, 411466.7.peg.260, 411466.7.261_30.peg, 411466.7.2000_20.peg, 411466.7.2001_21.peg

Subsystem: Citric acid cycle